L-tryptophan biosynthesis in Kangiella profundi

Class: Amino-acid biosynthesis. Proteins placed by automatic annotation (unreviewed entries).

Sub-pathway: L-tryptophan from chorismate
Step 2 of 5: anthranilate phosphoribosyltransferase (EC 2.4.2.18). Genes: trpD (CW740_04635, A0A2K9AM78)
  N-(5-phospho-beta-D-ribosyl)anthranilate + diphosphate = 5-phospho-alpha-D-ribose 1-diphosphate + anthranilate [RHEA:11768]
Step 4 of 5: indole-3-glycerol-phosphate synthase (EC 4.1.1.48); phosphoribosylanthranilate isomerase (EC 5.3.1.24). Genes: trpC (CW740_04640, A0A2K9AXI8)
  1-(2-carboxyphenylamino)-1-deoxy-D-ribulose 5-phosphate + H(+) = (1S,2R)-1-C-(indol-3-yl)glycerol 3-phosphate + CO2 + H2O [RHEA:23476]
  N-(5-phospho-beta-D-ribosyl)anthranilate = 1-(2-carboxyphenylamino)-1-deoxy-D-ribulose 5-phosphate [RHEA:21540]
Step 5 of 5: tryptophan synthase (EC 4.2.1.20). Genes: trpB (CW740_04645, A0A2K9A772), trpA (CW740_04650, A0A2K9ATU2)
  (1S,2R)-1-C-(indol-3-yl)glycerol 3-phosphate + L-serine = D-glyceraldehyde 3-phosphate + L-tryptophan + H2O [RHEA:10532]
